EMBL GEMs Intrasporangium oryzae NRRL B 24470: Transport
Organism: Intrasporangium oryzae NRRL B 24470
66 reactions and 71 genes.
The model file names no subsystems; reactions are grouped by the subsystem or pathway that their identifiers have in BiGG, VMH, KEGG or MetaCyc, so a group may be only a fragment of its pathway.

1. 2 Phosphoglycolate transport inout via proton symport
   H+ [extracellular space] + 2-Phosphoglycolate [extracellular space] <=> 2-Phosphoglycolate [cytosol] + H+ [cytosol]

2. 3  AMP transport inout via proton symport
   3'-AMP [extracellular space] + H+ [extracellular space] <=> H+ [cytosol] + 3'-AMP [cytosol]

3. 3  CMP transport in via proton symport
   3'-cmp [extracellular space] + H+ [extracellular space] <=> H+ [cytosol] + 3'-cmp [cytosol]

4. Guanosine 3  phsophate transport inout via proton symport
   3'-GMP [extracellular space] + H+ [extracellular space] <=> H+ [cytosol] + 3'-GMP [cytosol]

5. 3  UMP transport in via proton symport
   3'-UMP [extracellular space] + H+ [extracellular space] <=> H+ [cytosol] + 3'-UMP [cytosol]

6. L arabinitol transport via passive diffusion
   L Arabinitol [extracellular space] <=> L Arabinitol [cytosol]

7. ACYSBMNt
   Acetyl-cystine-bimane [cytosol] <=> Acetyl-cystine-bimane [extracellular space]

8. L-alanine transport via ABC system
   ATP [cytosol] + H2O [cytosol] + L-Alanine [extracellular space] => ADP [cytosol] + L-Alanine [cytosol] + H+ [cytosol] + Phosphate [cytosol]
   Genes: WP_034801775.1 and WP_034801777.1 and WP_034801779.1 and WP_034803466.1 and WP_051510103.1

9. L-arabinose transport via ABC system, EC 3.6.3.17
   ATP [cytosol] + H2O [cytosol] + L-Arabinose [extracellular space] => ADP [cytosol] + L-Arabinose [cytosol] + H+ [cytosol] + Phosphate [cytosol]
   Genes: WP_051510344.1 and WP_051510817.1 and WP_084328319.1

10. L-arabinose transport via proton symport
   L-Arabinose [extracellular space] + H+ [extracellular space] <=> L-Arabinose [cytosol] + H+ [cytosol]
   Genes: WP_051510289.1

11. BMNt
   Bimane [cytosol] <=> Bimane [extracellular space]

12. Calcium efflux  via ABC system, EC 3.6.3, 3.6.3.8
   ATP [cytosol] + Calcium [cytosol] + H2O [cytosol] => ADP [cytosol] + H+ [cytosol] + Phosphate [cytosol] + Calcium [extracellular space]
   Genes: WP_034804989.1

13. Calcium transport inout via proton antiporter
   Calcium [cytosol] + H+ [extracellular space] <=> H+ [cytosol] + Calcium [extracellular space]
   Genes: WP_034803508.1

14. Choline transport via ABC system
   ATP [cytosol] + H2O [cytosol] + Choline [extracellular space] => ADP [cytosol] + Choline [cytosol] + H+ [cytosol] + Phosphate [cytosol]
   Genes: WP_034805856.1 and WP_034805859.1 and WP_034805862.1 and WP_034805865.1

15. Chloride transport via proton antiport (2:1) (periplasm)
   H+ [cytosol] + 2 Chloride [extracellular space] <=> 2 Chloride [cytosol] + H+ [extracellular space]

16. Cobalt (Co+2) transport via diffusion (extracellular to cytoplasm)
   Co2+ [cytosol] <=> Co2+ [extracellular space]
   Genes: WP_034804682.1

17. L-carnitine transport via ABC system
   ATP [cytosol] + H2O [cytosol] + L-Carnitine [extracellular space] => ADP [cytosol] + L-Carnitine [cytosol] + H+ [cytosol] + Phosphate [cytosol]
   Genes: WP_034805856.1 and WP_034805859.1 and WP_034805862.1 and WP_034805865.1

18. Diacetyl transport out via proton antiport
   H+ [extracellular space] + Diacetyl [cytosol] => H+ [cytosol] + Diacetyl [extracellular space]

19. Dextrin transport in via proton symport
   H+ [extracellular space] + Dextrin [extracellular space] => H+ [cytosol] + Dextrin [cytosol]

20. Iron (II) transport via ABC system
   ATP [cytosol] + H2O [cytosol] + Fe2+ [extracellular space] => ADP [cytosol] + Fe2+ [cytosol] + H+ [cytosol] + Phosphate [cytosol]
   Genes: WP_034801192.1

21. Ferric iron uptake, plasma membrane
   Fe3+ [extracellular space] => Fe3+ [cytosol]
   Genes: WP_034802926.1 and WP_034802929.1 and WP_084327990.1

22. Folate transport via proton simport
   H+ [extracellular space] + Folate [extracellular space] <=> H+ [cytosol] + Folate [cytosol]

23. Fumarate reversible transport via symport
   Fumarate [extracellular space] + H+ [extracellular space] <=> Fumarate [cytosol] + H+ [cytosol]
   Genes: WP_084328021.1

24. D-galactonate transport via proton symport, reversible
   D-Galactonate [extracellular space] + H+ [extracellular space] <=> D-Galactonate [cytosol] + H+ [cytosol]
   Genes: WP_034800320.1

25. D galactose transport in via proton symport
   D-Galactose [extracellular space] + H+ [extracellular space] => D-Galactose [cytosol] + H+ [cytosol]
   Genes: WP_034800318.1

26. L-glutamine transport via ABC system, EC 3.6.3.21
   ATP [cytosol] + H2O [cytosol] + L-Glutamine [extracellular space] => ADP [cytosol] + L-Glutamine [cytosol] + H+ [cytosol] + Phosphate [cytosol]
   Genes: WP_034800571.1 and WP_034800574.1 and WP_034803601.1 and WP_051509788.1

27. L-glutamate transport via ABC system, EC 3.6.3.21
   ATP [cytosol] + H2O [cytosol] + L-Glutamate [extracellular space] => ADP [cytosol] + L-Glutamate [cytosol] + H+ [cytosol] + Phosphate [cytosol]
   Genes: WP_034803601.1 and WP_084328040.1

28. Glycine betaine transport via proton symport, reversible
   Glycine betaine [extracellular space] + H+ [extracellular space] <=> Glycine betaine [cytosol] + H+ [cytosol]

29. Hexadecanoate transport via proton symport
   H+ [periplasm] + Hexadecanoate (n-C16:0) [periplasm] => H+ [cytosol] + Hexadecanoate (n-C16:0) [cytosol]
   Genes: WP_084328046.1

30. Mercury transport
   Hg2+ [extracellular space] <=> Hg2+ [cytosol]
   Genes: WP_034808255.1

31. L-isoleucine transport via ABC system
   ATP [cytosol] + H2O [cytosol] + L-Isoleucine [extracellular space] => ADP [cytosol] + H+ [cytosol] + L-Isoleucine [cytosol] + Phosphate [cytosol]
   Genes: WP_034801775.1 and WP_034801777.1 and WP_034801779.1 and WP_034803466.1 and WP_051510103.1

32. Potassium ABC transporter, EC 3.6.3.12
   ATP [cytosol] + H2O [cytosol] + Potassium [extracellular space] => ADP [cytosol] + H+ [cytosol] + Potassium [cytosol] + Phosphate [cytosol]
   Genes: WP_034800671.1 and WP_034800793.1 and WP_084327845.1

33. Potassium transport via uniport (facilitated diffusion)
   Potassium [extracellular space] => Potassium [cytosol]
   Genes: WP_084328425.1

34. Lactose transport via ABC system (import)
   ATP [cytosol] + H2O [cytosol] + Lactose [extracellular space] => ADP [cytosol] + H+ [cytosol] + Lactose [cytosol] + Phosphate [cytosol]
   Genes: WP_034808456.1 and WP_084328319.1 and WP_084328325.1

35. L-leucine transport via ABC system
   ATP [cytosol] + H2O [cytosol] + L-Leucine [extracellular space] => ADP [cytosol] + H+ [cytosol] + L-Leucine [cytosol] + Phosphate [cytosol]
   Genes: WP_034801775.1 and WP_034801777.1 and WP_034801779.1 and WP_034803466.1 and WP_051510103.1

36. L-leucine transport in via sodium symport
   L-Leucine [periplasm] + Sodium [periplasm] <=> L-Leucine [cytosol] + Sodium [cytosol]

37. L lysine transport out via proton antiport reversible
   L-Lysine [cytosol] + H+ [extracellular space] => H+ [cytosol] + L-Lysine [extracellular space]
   Genes: WP_034800941.1

38. L malate reversible transport via proton symport
   H+ [extracellular space] + L-Malate [extracellular space] <=> H+ [cytosol] + L-Malate [cytosol]
   Genes: WP_084328021.1

39. MALTHPabc
   ATP [cytosol] + H2O [cytosol] + Maltoheptaose [extracellular space] => ADP [cytosol] + H+ [cytosol] + Maltoheptaose [cytosol] + Phosphate [cytosol]

40. Magnesium transport via ABC system, EC 3.6.3.2
   ATP [cytosol] + H2O [cytosol] + Magnesium [extracellular space] => ADP [cytosol] + H+ [cytosol] + Magnesium [cytosol] + Phosphate [cytosol]
   Genes: WP_084327880.1

41. Magnesium transport in/out via permease (no H+)
   Magnesium [extracellular space] => Magnesium [cytosol]
   Genes: WP_034804682.1 or WP_034808166.1 or WP_034808953.1

42. Manganese transport in via proton symport
   H+ [extracellular space] + Mn2+ [extracellular space] => H+ [cytosol] + Mn2+ [cytosol]
   Genes: WP_084328417.1

43. Molybdate transport via ABC system, EC 3.6.3.29
   ATP [cytosol] + H2O [cytosol] + Molybdate [extracellular space] => ADP [cytosol] + H+ [cytosol] + Molybdate [cytosol] + Phosphate [cytosol]

44. Methanesulfonate transport via ABC system
   ATP [cytosol] + H2O [cytosol] + Methanesulfonate [extracellular space] => ADP [cytosol] + H+ [cytosol] + Methanesulfonate [cytosol] + Phosphate [cytosol]

45. Sodium proton antiporter (H:NA is 2)
   Sodium [cytosol] + 2 H+ [extracellular space] => 2 H+ [cytosol] + Sodium [extracellular space]
   Genes: WP_034810120.1

46. Nickel transport via ABC system, EC 3.6.3.24
   ATP [cytosol] + H2O [cytosol] + Nickel [extracellular space] => ADP [cytosol] + H+ [cytosol] + Nickel [cytosol] + Phosphate [cytosol]
   Genes: WP_084328017.1

47. Nitrate transport in via nitrite antiport
   Nitrite [cytosol] + Nitrate [extracellular space] => Nitrate [cytosol] + Nitrite [extracellular space]
   Genes: WP_034807725.1

48. O-antigen unit (O5) translocase
   H+ [periplasm] + Undecaprenyl diphosphate galactose-rhamnose-mannose-abequose-acetyl [cytosol] => H+ [cytosol] + Undecaprenyl diphosphate galactose-rhamnose-mannose-abequose-acetyl [periplasm]

49. O-antigen unit (O5) translocase
   Undecaprenyl diphosphate galactose-rhamnose-mannose-abequose-acetyl [periplasm] => Undecaprenyl diphosphate galactose-rhamnose-mannose-abequose-acetyl [extracellular space]

50. Phosphate transport via ABC system, EC 3.6.3.27
   ATP [cytosol] + H2O [cytosol] + Phosphate [extracellular space] => ADP [cytosol] + H+ [cytosol] + 2 Phosphate [cytosol]
   Genes: WP_034802550.1

51. L-proline transport via ABC system
   ATP [cytosol] + H2O [cytosol] + L-Proline [extracellular space] => ADP [cytosol] + H+ [cytosol] + Phosphate [cytosol] + L-Proline [cytosol]
   Genes: WP_034805856.1 and WP_034805859.1 and WP_034805862.1 and WP_034805865.1

52. Putrescine transport via ABC system, EC 3.6.3.31
   ATP [cytosol] + H2O [cytosol] + Putrescine [extracellular space] => ADP [cytosol] + H+ [cytosol] + Phosphate [cytosol] + Putrescine [cytosol]
   Genes: (WP_034805592.1 and WP_034805594.1 and WP_034805597.1 and WP_034805601.1) or (WP_034806835.1 and WP_034806839.1 and WP_034806911.1 and WP_084328217.1)

53. Raffinose transport in via proton symport
   H+ [extracellular space] + Raffinose [extracellular space] => H+ [cytosol] + Raffinose [cytosol]

54. SKMt2
   H+ [extracellular space] + Shikimate [extracellular space] <=> H+ [cytosol] + Shikimate [cytosol]
   Genes: WP_084327961.1

55. Sulfate transport in via proton symport
   H+ [extracellular space] + Sulfate [extracellular space] => H+ [cytosol] + Sulfate [cytosol]
   Genes: WP_084327854.1

56. Spermidine transport via ABC system, EC 3.6.3.31
   ATP [cytosol] + H2O [cytosol] + Spermidine [extracellular space] => ADP [cytosol] + H+ [cytosol] + Phosphate [cytosol] + Spermidine [cytosol]
   Genes: (WP_034805592.1 and WP_034805594.1 and WP_034805597.1 and WP_034805601.1) or (WP_034806835.1 and WP_034806839.1 and WP_034806911.1 and WP_084328217.1)

57. Sulfur diffusion
   Sulfur [extracellular space] <=> Sulfur [cytosol]
   Genes: none (spontaneous)

58. Sulfate transport via ABC system, EC 3.6.3.25
   ATP [cytosol] + H2O [cytosol] + Sulfate [extracellular space] => ADP [cytosol] + H+ [cytosol] + Phosphate [cytosol] + Sulfate [cytosol]
   Genes: WP_084328000.1 or (WP_034800411.1 and WP_034800413.1 and WP_034800415.1 and WP_084327828.1)

59. Taurine transport via ABC system, EC 3.6.3.36
   ATP [cytosol] + H2O [cytosol] + Taurine [extracellular space] => ADP [cytosol] + H+ [cytosol] + Phosphate [cytosol] + Taurine [cytosol]

60. L threonine reversible transport via proton symport
   H+ [extracellular space] + L-Threonine [extracellular space] <=> H+ [cytosol] + L-Threonine [cytosol]
   Genes: WP_051510768.1

61. Thiosulfate transport via ABC system, EC 3.6.3.25
   ATP [cytosol] + H2O [cytosol] + Thiosulfate [extracellular space] => ADP [cytosol] + H+ [cytosol] + Phosphate [cytosol] + Thiosulfate [cytosol]
   Genes: WP_084328000.1 or (WP_034800411.1 and WP_034800413.1 and WP_034800415.1 and WP_084327828.1)

62. Uracil transport in via proton symport
   H+ [extracellular space] + Uracil [extracellular space] => H+ [cytosol] + Uracil [cytosol]
   Genes: WP_051510145.1

63. L-valine transport via ABC system
   ATP [cytosol] + H2O [cytosol] + L-Valine [extracellular space] => ADP [cytosol] + H+ [cytosol] + Phosphate [cytosol] + L-Valine [cytosol]
   Genes: WP_034801775.1 and WP_034801777.1 and WP_034801779.1 and WP_034803466.1 and WP_051510103.1

64. D-xylose transport via ABC system
   ATP [cytosol] + H2O [cytosol] + D-Xylose [extracellular space] => ADP [cytosol] + H+ [cytosol] + Phosphate [cytosol] + D-Xylose [cytosol]
   Genes: (WP_034802871.1 and WP_034802874.1 and WP_084327948.1) or (WP_034808595.1 and WP_034808597.1 and WP_034808599.1)

65. Copper transport via ABC system, EC 3.6.3.4
   ATP [cytosol] + H2O [cytosol] + Cu2+ [extracellular space] => ADP [cytosol] + Cu2+ [cytosol] + H+ [cytosol] + Phosphate [cytosol]
   Genes: WP_034808253.1

66. Copper export via ATPase, EC 3.6.3.4
   ATP [cytosol] + Cu2+ [cytosol] + H2O [cytosol] => ADP [cytosol] + H+ [cytosol] + Phosphate [cytosol] + Cu2+ [extracellular space]
   Genes: WP_034800726.1 or WP_034803649.1 or WP_034808253.1